Organism: Mus musculus (translated from human by orthology)

Regulation collected from pathway and interaction resources:
- Signalling regulators without a cited paper, each inhibits [this gene product]: Cd14, Il10 [Wang]
- Signalling regulators without a cited paper, each activates [this gene product]: Tnf [Wang]
- Foxp3 (Forkhead box protein P3) regulates transcription of [this gene product] [HTRIdb; PMID 20554955]
- Phosphorylation at Ser90 by Ripk4 [PhosphoSite]
- Phosphorylation at Ser413 by Ripk4 [PhosphoSite, REACH; PMID 29706531]
- Phosphorylation at Ser424 by Ripk4 [PhosphoSite, REACH; PMID 29706531]
- Binding partners, no direction known: Tlr4 [Cui2007, Wang]

Target: Irf6
Identifier: P97431
Protein name: Interferon regulatory factor 6